L-kynurenine degradation in Nocardioides gansuensis

Class: Amino-acid degradation. Proteins placed by automatic annotation (unreviewed entries).

Sub-pathway: L-alanine and anthranilate from L-kynurenine
Step 1 of 1: kynureninase (EC 3.7.1.3). Genes: kynU (DDE18_18170, A0A2T8F6S2)
  L-kynurenine + H2O = anthranilate + L-alanine + H(+) [RHEA:16813]
  3-hydroxy-L-kynurenine + H2O = 3-hydroxyanthranilate + L-alanine + H(+) [RHEA:25143]
